One subsystem of 16bestgem Heterosigma akashiwo, a genome-scale metabolic model of Heterosigma akashiwo: 4 reactions and 8 genes.

1. Citrate oxaloacetate-lyase ((pro-3S)-CH2COO- -> acetyl-CoA)
   acetyl-CoA + H2O + oxaloacetate -> citrate + coenzyme A + H+  (cytosol)
   Genes: (H_akashiwo_Contig312_18_1) or (H_akashiwo_Contig3581_9_1) or (H_akashiwo_Contig1363_6_1) or (H_akashiwo_Contig1363_9_1)

2. IDH (ambiguous)
   D-threo-isocitrate + NADP+ <-> 2-oxoglutarate + CO2 + NADPH  (cytosol)
   Genes: H_akashiwo_Contig22_42_1

3. L-glutamate:ferredoxin oxidoreductase (transaminating)
   2-oxoglutarate + L-glutamine + 2 a reduced ferredoxin [iron-sulfur] cluster + 2 H+ -> 2 L-glutamate + 2 an oxidized ferredoxin [iron-sulfur] cluster  (cytosol)
   Genes: H_akashiwo_Contig190_10_2

4. Beta-ketoglutaric-isocitric carboxylase
   D-threo-isocitrate + NAD+ -> 2-oxoglutarate + CO2 + NADH  (cytosol)
   Genes: H_akashiwo_Contig807_12_1 and H_akashiwo_Contig1347_2_1

Subsystem: L-glutamine biosynthesis III